Steroid biosynthesis - Archangium violaceum
KEGG pathway avm00100
Organism: Archangium violaceum (Prokaryotes > Bacteria > Myxococcota > Archangium)
Genes are placed on KEGG's reference pathway by orthology. The organism may not use every step.
Class: Metabolism > Lipid metabolism

Reactions:
- 24-Ethylidenelophenol => 4alpha-Carboxy-stigmasta-7,24(24(1))-dien-3beta-ol. 24-Ethylidenelophenol + 6 Ferrocytochrome b5 + 3 Oxygen + 6 H+ <=> 4alpha-Carboxy-stigmasta-7,24(24(1))-dien-3beta-ol + 6 Ferricytochrome b5 + 4 H2O (R12379, EC 1.14.18.11). Catalysed by plant 4alpha-monomethylsterol monooxygenase: JQX13_12580.
- 24-Methylenelophenol => 3beta-Hydroxyergosta-7,24(24(1))-dien-4alpha-carboxylate. 24-Methylenelophenol + 6 Ferrocytochrome b5 + 3 Oxygen + 6 H+ <=> 3beta-Hydroxyergosta-7,24(24(1))-dien-4alpha-carboxylate + 6 Ferricytochrome b5 + 4 H2O (R12378, EC 1.14.18.11). Catalysed by plant 4alpha-monomethylsterol monooxygenase: JQX13_12580.
